L-valine degradation in Erythrobacter litoralis HTCC2594

Class: Amino-acid degradation. Proteins placed by automatic annotation (unreviewed entries).

Member: 3-hydroxyisobutyrate dehydrogenase (EC 1.1.1.31). Genes: ELI_10045 (Q2N890)
  3-hydroxy-2-methylpropanoate + NAD(+) = 2-methyl-3-oxopropanoate + NADH + H(+) [RHEA:17681]
